# Protein translocation > nucleus > nucleocytoplasmic transport > cargo receptor activities > export karyopherin (XPO7)

Organism: Lupinus albus
Source: MapMan bin assignment (PLAZA 5.0)

Genes assigned to this bin (2):
- Lalb_Chr02g0156721
- Lalb_Chr11g0061181

Identifier: 23.5.1.2.14
Parent bin: Protein translocation > nucleus > nucleocytoplasmic transport > cargo receptor activities
